Organism: Arabidopsis thaliana
Source: MapMan bin assignment (PLAZA 5.0)

Genes assigned to this bin (1):
- NUA (nuclear pore anchor)

MapMan bin: Protein translocation > nucleus > nucleocytoplasmic transport > nuclear pore complex (NPC) > nuclear basket > nucleoporin (NUA)
Identifier: 23.5.1.1.5.2
Parent bin: Protein translocation > nucleus > nucleocytoplasmic transport > nuclear pore complex (NPC) > nuclear basket
